A KEGG organism pathway
Organism: Centruroides vittatus (striped bark scorpion) (Eukaryotes > Animals > other Arthropods > Chelicerates)
Genes are placed on KEGG's reference pathway by orthology. The organism may not use every step.
Only part of this genome's gene assignments is listed here.

## Reaction sequence 1
(1) GDP-mannose => GDP-4-dehydro-6-deoxy-D-mannose. GDP-mannose <=> GDP-4-dehydro-6-deoxy-D-mannose + H2O (R00888, EC 4.2.1.47). Catalysed by GDPmannose 4,6-dehydratase: Gmd (136981089).
(2) GDP-4-dehydro-6-deoxy-D-mannose => GDP-L-fucose. GDP-L-fucose + NADP+ <=> GDP-4-dehydro-6-deoxy-D-mannose + NADPH + H+ (R05692, EC 1.1.1.271). Catalysed by GDP-L-fucose synthase: Gmer (136972352).

## Reaction sequence 2 (genes listed for only part of it)
(1) UDP-N-acetyl-alpha-D-glucosamine => N-Acetyl-D-mannosamine. Reaction R00414.
(2) N-Acetyl-D-mannosamine => N-Acetyl-D-mannosamine 6-phosphate. Reaction R02705.
(3) N-Acetyl-D-mannosamine 6-phosphate <=> N-Acetylneuraminate 9-phosphate. N-Acetylneuraminate 9-phosphate + Orthophosphate <=> N-Acetyl-D-mannosamine 6-phosphate + Phosphoenolpyruvate + H2O (R04435, EC 2.5.1.56, 2.5.1.57). Catalysed by sialic acid synthase: NANS (136989545).
(4) N-Acetylneuraminate 9-phosphate => N-Acetylneuraminate. N-Acetylneuraminate 9-phosphate + H2O <=> N-Acetylneuraminate + Orthophosphate (R01805, EC 3.1.3.29). Catalysed by N-acylneuraminate-9-phosphatase: 136983634.
(5) N-Acetylneuraminate <=> CMP-N-acetylneuraminate. CTP + N-Acetylneuraminate <=> Diphosphate + CMP-N-acetylneuraminate (R01117, EC 2.7.7.43). Catalysed by N-acylneuraminate/3-deoxy-D-glycero-D-galacto-nononate cytidylyltransferase: Csas (136976068).
(6) CMP-N-acetylneuraminate => CMP-N-glycoloylneuraminate. Reaction R01115.

## Further reactions
* UDP-glucose => UDP-glucuronate. UDP-glucose + H2O + 2 NAD+ <=> UDP-glucuronate + 2 NADH + 2 H+ (R00286, EC 1.1.1.22). Catalysed by UDPglucose 6-dehydrogenase: sgl (136987559).
* D-Mannose 6-phosphate => 3-Deoxy-D-glycero-D-galacto-non-2-ulopyranosonate 9-phosphate. Phosphoenolpyruvate + D-Mannose 6-phosphate + H2O <=> 3-Deoxy-D-glycero-D-galacto-non-2-ulopyranosonate 9-phosphate + Orthophosphate (R11439, EC 2.5.1.132). Catalysed by sialic acid synthase: NANS.
* 3-Deoxy-D-glycero-D-galacto-non-2-ulopyranosonate => CMP-3-deoxy-D-glycero-D-galacto-non-2-ulopyranosonate. CTP + 3-Deoxy-D-glycero-D-galacto-non-2-ulopyranosonate <=> Diphosphate + CMP-3-deoxy-D-glycero-D-galacto-non-2-ulopyranosonate (R11441, EC 2.7.7.92). Catalysed by N-acylneuraminate/3-deoxy-D-glycero-D-galacto-nononate cytidylyltransferase: Csas.
* D-Mannose 1-phosphate <=> GDP-mannose. GTP + D-Mannose 1-phosphate <=> Diphosphate + GDP-mannose (R00885, EC 2.7.7.13). Catalysed by mannose-1-phosphate guanylyltransferase: Gmppa (136974462), Gmppb (136986161).
* N-Glycoloyl-neuraminate <=> CMP-N-glycoloylneuraminate. CTP + N-Glycoloyl-neuraminate <=> Diphosphate + CMP-N-glycoloylneuraminate (R04215, EC 2.7.7.43). Catalysed by N-acylneuraminate/3-deoxy-D-glycero-D-galacto-nononate cytidylyltransferase: Csas.
* N-Acetylneuraminate => N-Acetyl-D-mannosamine. N-Acetylneuraminate <=> N-Acetyl-D-mannosamine + Pyruvate (R01811, EC 4.1.3.3). Catalysed by N-acetylneuraminate lyase: l(2)05714 (136972379).

This pathway is O-Antigen nucleotide sugar biosynthesis - Centruroides vittatus (striped bark scorpion).
KEGG pathway cvs00541
Class: Metabolism > Glycan biosynthesis and metabolism

## Modules complete in this genome
* GDP-L-Fuc biosynthesis, GDP-Man => GDP-L-Fuc (M01016)
